Coenzyme metabolism > molybdenum cofactor biosynthesis > molybdopterin biosynthesis > sulphurylase (CNX5)
Chlamydomonas reinhardtii, MapMan bin assignment (PLAZA 5.0)

Identifier: 7.1.2.1
Parent bin: Coenzyme metabolism > molybdenum cofactor biosynthesis > molybdopterin biosynthesis

Genes assigned to this bin (1):
- CHLRE_09g402034v5 (uncharacterized protein)
